Sulfate assimilation in Westerdykella ornata

Class: Sulfur metabolism. Proteins placed by automatic annotation (unreviewed entries).

Member: adenylyl-sulfate kinase (EC 2.7.1.25); sulfate adenylyltransferase (EC 2.7.7.4). Genes: MET3 (EI97DRAFT_401128, A0A6A6JFZ5)
  adenosine 5'-phosphosulfate + ATP = 3'-phosphoadenylyl sulfate + ADP + H(+) [RHEA:24152]
  sulfate + ATP + H(+) = adenosine 5'-phosphosulfate + diphosphate [RHEA:18133]
